UDP-alpha-D-glucuronate biosynthesis in Rhododendron williamsianum

Class: Nucleotide-sugar biosynthesis. Proteins placed by automatic annotation (unreviewed entries).

Sub-pathway: UDP-alpha-D-glucuronate from UDP-alpha-D-glucose
Step 1 of 1: UDP-glucose 6-dehydrogenase (EC 1.1.1.22). Genes: C3L33_13670 (A0A6A4L855), C3L33_00897 (A0A6A4MDM0)
  UDP-alpha-D-glucose + 2 NAD(+) + H2O = UDP-alpha-D-glucuronate + 2 NADH + 3 H(+) [RHEA:23596]

Not placed at a step:
Other members. Genes: C3L33_18764 (A0A6A4KUM5)
